# Bacillus sp. H8-1

Carbohydrate-active enzymes of this genome, by CAZy family (locus or protein name [GenBank protein]).
Taxonomy ID: 2930532
Lineage: cellular organisms; Bacteria; Bacillati; Bacillota; Bacilli; Caryophanales; Bacillaceae; Bacillus; unclassified Bacillus (in: firmicutes)
Glycoside Hydrolases (GH) in 32 proteins; GlycosylTransferases (GT) in 39 proteins; Polysaccharide Lyases (PL) in 1 proteins; Carbohydrate Esterases (CE) in 6 proteins; Carbohydrate-Binding Modules (CBM) in 19 proteins

GH1 (2): MT476_09485 (BglA) [UPK51803.1]; MT476_17895 [UPK48540.1]
GH2 (1): MT476_15695 [UPK48123.1]
GH4 (3): MT476_22260 [UPK49370.1]; MT476_21115 [UPK49149.1]; MT476_12350 [UPK52358.1]
GH13 (4): MT476_19095 [UPK48769.1]; MT476_07930 [UPK52607.1]; MT476_00225 [UPK50066.1]; MT476_13865 [UPK47774.1]
GH25 (1): MT476_14680 [UPK47933.1]
GH28 (1): MT476_16955 [UPK48362.1]
GH31 (2): MT476_09155 [UPK51738.1]; MT476_08160 [UPK51554.1]
GH32 (4): MT476_07200 [UPK51376.1]; MT476_07935 [UPK51511.1]; MT476_18405 [UPK52677.1]; MT476_18535 [UPK48660.1]
GH33 (1): MT476_17195 [UPK48410.1]
GH36 (1): MT476_23885 [UPK49658.1]
GH57+GT4 (1): MT476_03930 [UPK50745.1]
GH68 (2): MT476_18395 [UPK48634.1]; MT476_18540 [UPK48661.1]
GH170 (2): MT476_21710 [UPK49263.1]; MT476_21100 [UPK49146.1]
GH176 (1): MT476_06835 [UPK51307.1]
GHnc (1): MT476_26715 [UPK52754.1]
GT1 (2): MT476_09955 [UPK51895.1]; MT476_10540 [UPK52008.1]
GT2 (13): MT476_20640 [UPK49059.1]; MT476_27160 [UPK52940.1]; MT476_15990 [UPK48180.1]; MT476_15490 [UPK48084.1]; MT476_06635 [UPK51270.1]; MT476_20665 [UPK49064.1]; MT476_21455 [UPK49215.1]; MT476_00335 [UPK50088.1]; MT476_11310 [UPK52159.1]; MT476_07325 (PgaC) [UPK51399.1]; MT476_09355 [UPK51778.1]; MT476_16470 [UPK48271.1]; MT476_06015 [UPK51147.1]
GT2+GT2 (1): MT476_07075 [UPK51352.1]
GT4 (11): MT476_02170 [UPK50416.1]; MT476_15495 [UPK48085.1]; MT476_15450 (fragment) [UPK48076.1]; MT476_15435 [UPK48073.1]; MT476_00340 [UPK50089.1]; MT476_15425 [UPK48071.1]; MT476_27140 [UPK52936.1]; MT476_27205 [UPK52948.1]; MT476_27120 [UPK52932.1]; MT476_15420 (fragment) [UPK48070.1]; MT476_20605 [UPK49053.1]
GT5 (1): MT476_01990 (GlgA) [UPK50383.1]
GT28 (1): MT476_10920 [UPK52083.1]
GT51 (3): MT476_00475 [UPK50116.1]; MT476_23165 [UPK49524.1]; MT476_11210 [UPK52139.1]
GT119 (5): MT476_06390 [UPK51221.1]; MT476_26865 [UPK52783.1]; MT476_05090 (SpovE) [UPK50972.1]; MT476_26850 [UPK52780.1]; MT476_19445 [UPK48837.1]
GT122 (1): MT476_15485 [UPK48083.1]
PL9 (1): MT476_17665 (fragment) [UPK48497.1]
CE4 (5): MT476_24250 (PdaA) [UPK49707.1]; MT476_07335 (IcaB) [UPK51401.1]; MT476_05760 [UPK51100.1]; MT476_16715 [UPK48318.1]; MT476_16640 [UPK48303.1]
CE14 (1): MT476_19355 (Bshb1) [UPK48819.1]
CBM41+CBM41+CBM48+GH13 (1): MT476_16395 (PulA) [UPK52660.1]
CBM50 (7): MT476_06000 [UPK51144.1]; MT476_19700 [UPK48887.1]; MT476_04645 [UPK50886.1]; MT476_11245 [UPK52146.1]; MT476_19860 [UPK48919.1]; MT476_03070 (SpoviD) [UPK50588.1]; MT476_15815 [UPK48145.1]
CBM50+CBM50 (3): MT476_11240 [UPK52145.1]; MT476_10150 [UPK51933.1]; MT476_10380 [UPK51977.1]
CBM50+CBM50+CBM50 (2): MT476_00775 [UPK50174.1]; MT476_14855 [UPK47967.1]
CBM50+CBM50+GH18 (3): MT476_18775 [UPK48707.1]; MT476_17720 [UPK48507.1]; MT476_26125 [UPK50015.1]
CBM68+CBM48+GH13 (1): MT476_02285 (PulA) [UPK50439.1]